N(7)-methylguanine-tRNA biosynthesis in Shewanella loihica PV-4

Class: tRNA modification. Proteins placed by automatic annotation (unreviewed entries).

Member: tRNA (guanine(46)-N(7))-methyltransferase (EC 2.1.1.33). Genes: trmB (Shew_1124, A3QBZ7)
  guanosine(46) in tRNA + S-adenosyl-L-methionine = N(7)-methylguanosine(46) in tRNA + S-adenosyl-L-homocysteine [RHEA:42708]
